RNA processing > RNA modification > histidine-tRNA maturation
Brassica oleracea, MapMan bin assignment (PLAZA 5.0)

Identifier: 16.5.10
Parent bin: RNA processing > RNA modification
Child terms with annotated genes: RNA processing > RNA modification > histidine-tRNA maturation > histidine-tRNA guanylyltransferase (ICA) (2)

RNA processing > RNA modification > histidine-tRNA maturation > histidine-tRNA guanylyltransferase (ICA) (2):
- BolC3t14438H
- BolC4t23384H
